One subsystem of EMBL GEMs Rhodonellum psychrophilum GCM71 DSM 17998, a genome-scale metabolic model of Rhodonellum psychrophilum GCM71 DSM 17998: 49 reactions and 22 genes.
The model file names no subsystems; reactions are grouped by the subsystem or pathway that their identifiers have in BiGG, VMH, KEGG or MetaCyc, so a group may be only a fragment of its pathway.

- 3-Oxooctadecanoyl-CoA + CoA ⇌ Acetyl-CoA + Palmitoyl-CoA (n-C16:0CoA) in the cytosol. Acetyl-CoA acyltransferase (hexadecanoyl-CoA), (r), no gene assigned.
- 2 Acetyl-CoA ⇌ Acetoacetyl-CoA + CoA in the cytosol. Acetyl-CoA C-acetyltransferase (EC 2.3.1.9), encoded by WP_019598700.1.
- Acetoacetyl-CoA + H+ + NADH ⇌ (S)-3-Hydroxybutanoyl-CoA + NAD+ in the cytosol. 3-hydroxyacyl-CoA dehydrogenase (acetoacetyl-CoA) (EC 1.1.1.35), encoded by WP_019600064.1 or WP_019600273.1.
- (S)-3-Hydroxybutanoyl-CoA ⇌ Crotonoyl-CoA + H2O in the cytosol. 3-hydroxyacyl-CoA dehydratase (3-hydroxybutanoyl-CoA) (EC 4.2.1.55), encoded by WP_019597898.1 or WP_019600064.1.
- Butanoyl-CoA + FAD ⇌ Crotonoyl-CoA + FADH2 in the cytosol. Acyl-CoA dehydrogenase (butanoyl-CoA) (EC 1.3.99.3), encoded by WP_019595985.1.
- (S)-3-Hydroxybutanoyl-CoA + NAD+ → Acetoacetyl-CoA + H+ + NADH in the cytosol. 3-hydroxyacyl-CoA dehydrogenase (acetoacetyl-CoA) (EC 1.1.1.35), encoded by WP_019598002.1 or WP_019600064.1.
- Acetyl-CoA + Butanoyl-CoA ⇌ 3-Oxohexanoyl-CoA + CoA in the cytosol. Acetyl-CoA C-acyltransferase (butanoyl-CoA) (r) (EC 2.3.1.9), encoded by WP_019595931.1.
- 3-Oxohexanoyl-CoA + H+ + NADH ⇌ (S)-3-Hydroxyhexanoyl-CoA + NAD+ in the cytosol. 3-hydroxyacyl-CoA dehydrogenase (3-oxohexanoyl-CoA) (EC 1.1.1.35), encoded by WP_019595932.1 or WP_019600064.1 or WP_019600273.1.
- (S)-3-Hydroxyhexanoyl-CoA ⇌ H2O + Trans-Hex-2-enoyl-CoA in the cytosol. 3-hydroxyacyl-CoA dehydratase (3-hydroxyhexanoyl-CoA) (EC 4.2.1.74), encoded by WP_019597898.1 or WP_019600064.1.
- FAD + Hexanoyl-CoA (n-C6:0CoA) ⇌ FADH2 + Trans-Hex-2-enoyl-CoA in the cytosol. Acyl-CoA dehydrogenase (hexanoyl-CoA) (EC 1.3.99.3), encoded by WP_019595985.1.
- (S)-3-Hydroxyhexanoyl-CoA + NAD+ → 3-Oxohexanoyl-CoA + H+ + NADH in the cytosol. 3-hydroxyacyl-CoA dehydrogenase (3-oxohexanoyl-CoA) (EC 1.1.1.35), encoded by WP_019598002.1 or WP_019600064.1.
- Acetyl-CoA + Hexanoyl-CoA (n-C6:0CoA) ⇌ 3-Oxooctanoyl-CoA + CoA in the cytosol. Acetyl-CoA C-acyltransferase (hexanoyl-CoA) (r) (EC 2.3.1.9), encoded by WP_019595931.1.
- 3-Oxooctanoyl-CoA + H+ + NADH ⇌ (S)-3-Hydroxyoctanoyl-CoA + NAD+ in the cytosol. 3-hydroxyacyl-CoA dehydrogenase (3-oxooctanoyl-CoA) (EC 1.1.1.35), encoded by WP_019595932.1 or WP_019600064.1 or WP_019600273.1.
- (S)-3-Hydroxyoctanoyl-CoA ⇌ H2O + Trans-Oct-2-enoyl-CoA in the cytosol. 3-hydroxyacyl-CoA dehydratase (3-hydroxyoctanoyl-CoA) (EC 4.2.1.74), encoded by WP_019597898.1 or WP_019600064.1.
- FAD + Octanoyl-CoA (n-C8:0CoA) ⇌ FADH2 + Trans-Oct-2-enoyl-CoA in the cytosol. Acyl-CoA dehydrogenase (octanoyl-CoA) (EC 1.3.99.3), encoded by WP_019595985.1.
- (S)-3-Hydroxyoctanoyl-CoA + NAD+ → 3-Oxooctanoyl-CoA + H+ + NADH in the cytosol. 3-hydroxyacyl-CoA dehydrogenase (3-oxooctanoyl-CoA) (EC 1.1.1.35), encoded by WP_019598002.1 or WP_019600064.1.
- Acetyl-CoA + Octanoyl-CoA (n-C8:0CoA) ⇌ 3-Oxodecanoyl-CoA + CoA in the cytosol. Acetyl-CoA C-acyltransferase (octanoyl-CoA) (r) (EC 2.3.1.9), encoded by WP_019595931.1.
- 3-Oxodecanoyl-CoA + H+ + NADH ⇌ (S)-3-Hydroxydecanoyl-CoA + NAD+ in the cytosol. 3-hydroxyacyl-CoA dehydrogenase (3-oxodecanoyl-CoA) (EC 1.1.1.35), encoded by WP_019595932.1 or WP_019600064.1 or WP_019600273.1.
- (S)-3-Hydroxydecanoyl-CoA ⇌ Trans-Dec-2-enoyl-CoA + H2O in the cytosol. 3-hydroxyacyl-CoA dehydratase (3-hydroxydecanoyl-CoA) (EC 4.2.1.74), encoded by WP_019597898.1 or WP_019600064.1.
- Decanoyl-CoA (n-C10:0CoA) + FAD ⇌ Trans-Dec-2-enoyl-CoA + FADH2 in the cytosol. Acyl-CoA dehydrogenase (decanoyl-CoA) (EC 1.3.99.3), encoded by WP_019595985.1.
- (S)-3-Hydroxydecanoyl-CoA + NAD+ → 3-Oxodecanoyl-CoA + H+ + NADH in the cytosol. 3-hydroxyacyl-CoA dehydrogenase (3-oxodecanoyl-CoA) (EC 1.1.1.35), encoded by WP_019598002.1 or WP_019600064.1.
- Acetyl-CoA + Tetradecanoyl-CoA (n-C14:0CoA) ⇌ 3-Oxohexadecanoyl-CoA + CoA in the cytosol. Acetyl-CoA C-acyltransferase (tetradecanoyl-CoA) (r) (EC 2.3.1.9), encoded by WP_019595931.1.
- 3-Oxohexadecanoyl-CoA + H+ + NADH ⇌ (S)-3-Hydroxyhexadecanoyl-CoA + NAD+ in the cytosol. 3-hydroxyacyl-CoA dehydrogenase (3-oxohexadecanoyl-CoA) (EC 1.1.1.35), encoded by WP_019595932.1 or WP_019600064.1 or WP_019600273.1.
- (S)-3-Hydroxyhexadecanoyl-CoA ⇌ H2O + Trans-Hexadec-2-enoyl-CoA in the cytosol. 3-hydroxyacyl-CoA dehydratase (3-hydroxyhexadecanoyl-CoA) (EC 4.2.1.74), encoded by WP_019597898.1 or WP_019600064.1.
- FAD + Palmitoyl-CoA (n-C16:0CoA) ⇌ FADH2 + Trans-Hexadec-2-enoyl-CoA in the cytosol. Acyl-CoA dehydrogenase (hexadecanoyl-CoA) (EC 1.3.99.3), encoded by WP_019595985.1.
- Hexadecenoyl-CoA (n-C16:1CoA) ⇌ Trans-Hexadec-2-enoyl-CoA in the cytosol. 3-cis-2-trans-enoyl-CoA isomerase (EC 5.3.3.8), encoded by WP_019597898.1.
- (S)-3-Hydroxyhexadecanoyl-CoA + NAD+ → 3-Oxohexadecanoyl-CoA + H+ + NADH in the cytosol. 3-hydroxyacyl-CoA dehydrogenase (3-oxohexadecanoyl-CoA) (EC 1.1.1.35), encoded by WP_019598002.1 or WP_019600064.1.
- Acetyl-CoA + ATP + Bicarbonate → ADP + H+ + Malonyl-CoA + Phosphate in the cytosol. Acetyl-CoA carboxylase (EC 6.4.1.2), encoded by WP_019597109.1 and WP_019597110.1 and WP_019597661.1 and WP_026333447.1.
- Acyl carrier protein + Malonyl-CoA ⇌ CoA + Malonyl-[acyl-carrier protein] in the cytosol. Malonyl-CoA-ACP transacylase (EC 2.3.1.86), encoded by WP_019600442.1.
- Acetyl-ACP + H+ + Malonyl-[acyl-carrier protein] → Acyl carrier protein + Acetoacetyl-ACP + CO2 in the cytosol. Beta-ketoacyl-ACP synthase (EC 2.3.1.86), encoded by WP_019597107.1 or WP_019599456.1 or WP_019599531.1 or (WP_019599531.1 and WP_019600036.1).
- Acyl carrier protein + Acetyl-CoA ⇌ Acetyl-ACP + CoA in the cytosol. Acetyl-CoA ACP transacylase (EC 2.3.1.86), encoded by WP_019597107.1 or WP_019597254.1 or WP_019599456.1 or WP_019599531.1 or WP_019600036.1 or (WP_008629501.1 and WP_019597254.1).
- Acetyl-CoA + H+ + Malonyl-[acyl-carrier protein] → Acetoacetyl-ACP + CO2 + CoA in the cytosol. Beta-ketoacyl-ACP synthase (2) (EC 2.3.1.180), encoded by WP_019597107.1 or WP_019597254.1 or WP_019599456.1 or WP_019599531.1 or (WP_019599531.1 and WP_019600036.1).
- Dodecanoyl-ACP (n-C12:0ACP) + 2 H+ + Malonyl-[acyl-carrier protein] + NADPH → (R)-3-Hydroxytetradecanoyl-[acyl-carrier protein] + Acyl carrier protein + CO2 + NADP+ in the cytosol. 3-hydroxy-myristoyl-ACP synthesis, encoded by (WP_019599531.1 and WP_019599892.1) or (WP_019597799.1 and WP_019599531.1 and WP_019600036.1) or (WP_019598002.1 and WP_019599531.1 and WP_019600036.1) or (WP_019599531.1 and WP_019599892.1 and WP_019600036.1).
- H+ + Malonyl-[acyl-carrier protein] → Acetyl-ACP + CO2 in the cytosol. Malonyl-ACP decarboxylase (EC 4.1.1.87), encoded by WP_019597107.1 or WP_019599456.1 or WP_019599531.1.
- Dodecanoyl-CoA (n-C12:0CoA) + FAD → Trans-Dodec-2-enoyl-CoA + FADH2 in the cytosol. Acyl-CoA dehydrogenase (dodecanoyl-CoA) (EC 1.3.99.3), encoded by WP_019595985.1.
- (S)-3-Hydroxydodecanoyl-CoA ⇌ Trans-Dodec-2-enoyl-CoA + H2O in the cytosol. 3-hydroxyacyl-CoA dehydratase (3-hydroxydodecanoyl-CoA) (EC 4.2.1.74), encoded by WP_019597898.1 or WP_019600064.1.
- FAD + Tetradecanoyl-CoA (n-C14:0CoA) ⇌ FADH2 + Trans-Tetradec-2-enoyl-CoA in the cytosol. Acyl-CoA dehydrogenase (tetradecanoyl-CoA) (EC 1.3.99.3), encoded by WP_019595985.1.
- Tetradecenoyl-CoA (n-C14:1CoA) ⇌ Trans-Tetradec-2-enoyl-CoA in the cytosol. 3-cis-2-trans-enoyl-CoA isomerase (EC 5.3.3.8), encoded by WP_019597898.1.
- (S)-3-Hydroxytetradecanoyl-CoA ⇌ H2O + Trans-Tetradec-2-enoyl-CoA in the cytosol. 3-hydroxyacyl-CoA dehydratase (3-hydroxytetradecanoyl-CoA) (EC 4.2.1.74), encoded by WP_019597898.1 or WP_019600064.1.
- FAD + Stearoyl-CoA (n-C18:0CoA) ⇌ FADH2 + Trans-Octadec-2-enoyl-CoA in the cytosol. Acyl-CoA dehydrogenase (octadecanoyl-CoA), encoded by WP_019595985.1.
- Octadecenoyl-CoA (n-C18:1CoA) ⇌ Trans-Octadec-2-enoyl-CoA in the cytosol. 3-cis-2-trans-enoyl-CoA isomerase (EC 5.3.3.8), encoded by WP_019597898.1.
- (S)-3-Hydroxyoctadecanoyl-CoA ⇌ H2O + Trans-Octadec-2-enoyl-CoA in the cytosol. 3-hydroxyacyl-CoA dehydratase (3-hydroxyoctadecanoyl-CoA) (EC 4.2.1.134), encoded by WP_019597898.1.
- 3-Oxooctadecanoyl-CoA + H+ + NADH ⇌ (S)-3-Hydroxyoctadecanoyl-CoA + NAD+ in the cytosol. 3-hydroxyacyl-CoA dehydrogenase (3-oxooctadecanoyl-CoA), peroxisomal (EC 1.1.1.35), encoded by WP_019600064.1 or WP_019600273.1.
- H2O + 0.02 CDPdiacylglycerol (E coli) → CMP + 2 H+ + 0.02 Phosphatidate (E.coli) in the cytosol. CDP-Diacylglycerol pyrophostatase (Ecoli), no gene assigned.
- CTP + H+ + 0.02 Phosphatidate (E.coli) ⇌ Diphosphate + 0.02 CDPdiacylglycerol (E coli) in the cytosol. CDP-Diacylglycerol synthetase (Ecoli), encoded by WP_019596637.1.
- 3-Oxododecanoyl-CoA + H+ + NADH ⇌ (S)-3-Hydroxydodecanoyl-CoA + NAD+ in the cytosol. 3-hydroxyacyl-CoA dehydrogenase (3-oxododecanoyl-CoA) (EC 1.1.1.35), encoded by WP_019595932.1 or WP_019600064.1 or WP_019600273.1.
- (S)-3-Hydroxydodecanoyl-CoA + NAD+ → 3-Oxododecanoyl-CoA + H+ + NADH in the cytosol. 3-hydroxyacyl-CoA dehydrogenase (3-oxododecanoyl-CoA) (EC 1.1.1.35), encoded by WP_019598002.1 or WP_019600064.1.
- 3-Oxotetradecanoyl-CoA + H+ + NADH ⇌ (S)-3-Hydroxytetradecanoyl-CoA + NAD+ in the cytosol. 3-hydroxyacyl-CoA dehydrogenase (3-oxotetradecanoyl-CoA) (EC 1.1.1.35), encoded by WP_019595932.1 or WP_019600064.1 or WP_019600273.1.
- (S)-3-Hydroxytetradecanoyl-CoA + NAD+ → 3-Oxotetradecanoyl-CoA + H+ + NADH in the cytosol. 3-hydroxyacyl-CoA dehydrogenase (3-oxotetradecanoyl-CoA) (EC 1.1.1.35), encoded by WP_019598002.1 or WP_019600064.1.

Genes: WP_019598700.1, WP_019595931.1, WP_019597109.1, WP_019597110.1, WP_019597661.1, WP_026333447.1, WP_019595985.1, WP_019597107.1, WP_019597254.1, WP_019599456.1, WP_019599531.1, WP_019600036.1, WP_008629501.1, WP_019597898.1, WP_019596637.1, WP_019600064.1, WP_019600273.1, WP_019598002.1, WP_019595932.1, WP_019599892.1, WP_019597799.1, WP_019600442.1

Subsystem: Membrane Lipid Metabolism